NAD biosynthesis in Coprobacter fastidiosus JCM 33896

Genome GCF_030296935.1 (Bacteroidota); 6 of 9 orthologous groups present.

- NadB, Aspartate oxidase (COG0029; EC 1.4.3.16): QUE35_RS09065 (WP_022391222.1, 524 aa)
  L-aspartate + O2 = iminosuccinate + H2O2
- NadA, Quinolinate synthase (COG0379; EC 2.5.1.72): QUE35_RS09100 (WP_022600059.1, 329 aa)
  iminosuccinate + dihydroxyacetone phosphate = quinolinate + phosphate + 2 H2O + H(+)
- NadC, Nicotinate-nucleotide pyrophosphorylase (COG0157; EC 2.4.2.19): QUE35_RS04215 (WP_009319227.1, 279 aa)
  nicotinate beta-D-ribonucleotide + CO2 + diphosphate = quinolinate + 5-phospho-alpha-D-ribose 1-diphosphate + 2 H(+)
- NadD, Nicotinate mononucleotide adenylyltransferase (COG1057; EC 2.7.7.18): QUE35_RS00920 (WP_009316760.1, 195 aa)
  nicotinate beta-D-ribonucleotide + ATP + H(+) = deamido-NAD(+) + diphosphate
- NadE, NAD+ synthase (COG0171; EC 6.3.1.5): QUE35_RS01760 (WP_022600618.1, 643 aa)
  deamido-NAD(+) + NH4(+) + ATP = AMP + diphosphate + NAD(+) + H(+)
- PncC, Nicotinamide mononucleotide deamidase (COG1546; EC 3.5.1.42): QUE35_RS05135 (WP_022389755.1, 413 aa)
  beta-nicotinamide D-ribonucleotide + H2O = nicotinate beta-D-ribonucleotide + NH4(+)
Not found in this genome: PncB (COG1488), NadR (COG1056), NadR3 (COG3172)
